# Protein homeostasis > autophagy > phagophore expansion > ATG8-phosphatidylethanolamine conjugation system > ATG8-maturation peptidase (ATG4)

Organism: Marchantia polymorpha
Source: MapMan bin assignment (PLAZA 5.0)

Genes assigned to this bin (1):
- Mapoly0153s0038

Identifier: 19.3.3.4.2
Parent bin: Protein homeostasis > autophagy > phagophore expansion > ATG8-phosphatidylethanolamine conjugation system
